Protoheme biosynthesis in Corynebacterium camporealensis

Class: Porphyrin-containing compound metabolism. Proteins placed by automatic annotation (unreviewed entries).

Member: coproporphyrinogen III oxidase (coproporphyrin-forming) (EC 1.3.3.15). Genes: hemG (UL81_01350, A0A0F6QVA2)
  coproporphyrinogen III + 3 O2 = coproporphyrin III + 3 H2O2 [RHEA:43436]
Member: coproporphyrin ferrochelatase (EC 4.99.1.9). Genes: hemH (UL81_06125, A0A0F6QYD6)
  Fe-coproporphyrin III + 2 H(+) = coproporphyrin III + Fe(2+) [RHEA:49572]
